Organism: Sus scrofa
Source: Rat Genome Database Pathway Ontology annotations
Evidence codes: ISO sequence orthology

Genes annotated directly: ISO from SMPDB (22):
ACAT2, CYP51A1, DHCR24, EBP, FDFT1, FDPS, GGPS1, HMGCR, HMGCS1, HSD17B7, LIPA, LOC100625049, LSS, MSMO1, MVD, MVK, NSDHL, PMVK, SC5D, SOAT1, SQLE, TM7SF2

Pathway: ibandronate pharmacodynamics pathway
The pathway of ibandronate-target interaction and of the biochemical or physiological responses to drug. Ibandronate is a nitrogenous bisphosphonate drug used to treat bone diseases. Genetic variations can cause differences in the response of the organism to the drug.
Identifier: PW:0002002
Parent terms: is a ibandronate drug pathway
